Pathway: Pyrimidine metabolism - Glutamicibacter halophytocola
KEGG pathway gar00240
Organism: Glutamicibacter halophytocola (Prokaryotes > Bacteria > Actinomycetota > Glutamicibacter)
Genes are placed on KEGG's reference pathway by orthology. The organism may not use every step.
Class: Metabolism > Nucleotide metabolism

Pyrimidine deoxyribonucleotide biosynthesis, UDP => dTTP (module M00938, complete in this genome):
1. UDP => dUDP. dUDP + Thioredoxin disulfide + H2O <=> Thioredoxin + UDP (R02018, EC 1.17.4.1). Catalysed by ribonucleoside-diphosphate reductase alpha chain: AOZ07_09215; ribonucleoside-diphosphate reductase beta chain: AOZ07_09210.
2. dUDP <=> dUTP. ATP + dUDP <=> ADP + dUTP (R02331, EC 2.7.4.6). Catalysed by nucleoside-diphosphate kinase: AOZ07_09465.
3. dUTP => dUMP. dUTP + H2O <=> dUMP + Diphosphate (R02100, EC 3.6.1.23). Catalysed by dUTP diphosphatase: AOZ07_10415.
4. dUMP => dTMP. dUMP + 5,10-Methylenetetrahydrofolate <=> Dihydrofolate + dTMP (R02101, EC 2.1.1.45). Catalysed by thymidylate synthase: AOZ07_12275.
5. dTMP => dTDP. ATP + dTMP <=> ADP + dTDP (R02094, EC 2.7.4.9). Catalysed by dTMP kinase: AOZ07_02060, AOZ07_02705.
6. dTDP <=> dTTP. ATP + dTDP <=> ADP + dTTP (R02093, EC 2.7.4.6). Catalysed by nucleoside-diphosphate kinase: AOZ07_09465.

Pyrimidine ribonucleotide biosynthesis, UMP => UDP/UTP,CDP/CTP (module M00052, complete in this genome):
1. UMP <=> UDP. ATP + UMP <=> ADP + UDP (R00158, EC 2.7.4.22). Catalysed by uridylate kinase: pyrH (AOZ07_05135).
2. UDP <=> UTP. ATP + UDP <=> ADP + UTP (R00156, EC 2.7.4.6). Catalysed by nucleoside-diphosphate kinase: AOZ07_09465.
3. UTP => CTP. ATP + UTP + Ammonia <=> ADP + Orthophosphate + CTP (R00571, EC 6.3.4.2). Catalysed by CTP synthase: AOZ07_06120. Alternatively: ATP + UTP + L-Glutamine + H2O <=> ADP + Orthophosphate + CTP + L-Glutamate (R00573, EC 6.3.4.2). Catalysed by CTP synthase: AOZ07_06120.
4. CTP <=> CDP. ATP + CDP <=> ADP + CTP (R00570, EC 2.7.4.6). Catalysed by nucleoside-diphosphate kinase: AOZ07_09465.

Deoxyribonucleotide biosynthesis, ADP/GDP/CDP/UDP => dATP/dGTP/dCTP/dUTP (module M00053, complete in this genome):
1. ADP => dADP. dADP + Thioredoxin disulfide + H2O <=> Thioredoxin + ADP (R02017, EC 1.17.4.1). Catalysed by ribonucleoside-diphosphate reductase alpha chain: AOZ07_09215; ribonucleoside-diphosphate reductase beta chain: AOZ07_09210.
2. dADP => dATP. ATP + dADP <=> ADP + dATP (R01137, EC 2.7.4.6). Catalysed by nucleoside-diphosphate kinase: AOZ07_09465.
3. New starting compound: GDP => dGDP. dGDP + Thioredoxin disulfide + H2O <=> GDP + Thioredoxin (R02019, EC 1.17.4.1). Catalysed by ribonucleoside-diphosphate reductase alpha chain: AOZ07_09215; ribonucleoside-diphosphate reductase beta chain: AOZ07_09210.
4. dGDP => dGTP. ATP + dGDP <=> ADP + dGTP (R01857, EC 2.7.4.6). Catalysed by nucleoside-diphosphate kinase: AOZ07_09465.
5. New starting compound: CDP => dCDP. dCDP + Thioredoxin disulfide + H2O <=> Thioredoxin + CDP (R02024, EC 1.17.4.1). Catalysed by ribonucleoside-diphosphate reductase alpha chain: AOZ07_09215; ribonucleoside-diphosphate reductase beta chain: AOZ07_09210.
6. dCDP <=> dCTP. ATP + dCDP <=> ADP + dCTP (R02326, EC 2.7.4.6). Catalysed by nucleoside-diphosphate kinase: AOZ07_09465.
7. New starting compound: UDP => dUDP. Reaction R02018 (AOZ07_09215, AOZ07_09210), as in step 1 of module M00938.
8. dUDP <=> dUTP. Reaction R02331 (AOZ07_09465), as in step 2 of module M00938.

De novo pyrimidine biosynthesis, glutamine (+ PRPP) => UMP (module M00051, partly present):
1. L-Glutamine => Carbamoyl phosphate. 2 ATP + L-Glutamine + HCO3- + H2O <=> 2 ADP + Orthophosphate + L-Glutamate + Carbamoyl phosphate (R00575, EC 6.3.5.5). Catalysed by carbamoyl-phosphate synthase large subunit: carB (AOZ07_08800); carbamoyl-phosphate synthase small subunit: AOZ07_08805.
2. Carbamoyl phosphate => N-Carbamoyl-L-aspartate. Carbamoyl phosphate + L-Aspartate <=> Orthophosphate + N-Carbamoyl-L-aspartate (R01397, EC 2.1.3.2). Catalysed by aspartate carbamoyltransferase catalytic subunit: AOZ07_08820.
3. N-Carbamoyl-L-aspartate <=> (S)-Dihydroorotate. (S)-Dihydroorotate + H2O <=> N-Carbamoyl-L-aspartate (R01993, EC 3.5.2.3). Catalysed by dihydroorotase: AOZ07_08815.
4. (S)-Dihydroorotate <=> Orotate. (S)-Dihydroorotate + Quinone <=> Orotate + Hydroquinone (R01868, EC 1.3.5.2). Catalysed by dihydroorotate dehydrogenase: AOZ07_08605.
5. Orotate + 5-Phospho-alpha-D-ribose 1-diphosphate <=> Orotidine 5'-phosphate. Orotidine 5'-phosphate + Diphosphate <=> Orotate + 5-Phospho-alpha-D-ribose 1-diphosphate (R01870, EC 2.4.2.10). Catalysed by orotate phosphoribosyltransferase: AOZ07_01065.
6. Orotidine 5'-phosphate => UMP. Orotidine 5'-phosphate <=> UMP + CO2 (R00965, EC 4.1.1.23). Catalysed by orotidine-5'-phosphate decarboxylase: AOZ07_08795.

Further reactions:
3-Ureidopropionate => beta-Alanine. 3-Ureidopropionate + H2O <=> beta-Alanine + CO2 + Ammonia (R00905, EC 3.5.1.6). Catalysed by beta-ureidopropionase / N-carbamoyl-L-amino-acid hydrolase: AOZ07_01215.
(R)-3-Ureidoisobutyrate => (R)-3-Amino-2-methylpropanoate. (R)-3-Ureidoisobutyrate + H2O <=> (R)-3-Amino-2-methylpropanoate + CO2 + Ammonia (R04666, EC 3.5.1.6). Catalysed by beta-ureidopropionase / N-carbamoyl-L-amino-acid hydrolase: AOZ07_01215.
3-Oxopropanoate => 3-Hydroxypropanoate. 3-Hydroxypropanoate + NADP+ <=> 3-Oxopropanoate + NADPH + H+ (R09289, EC 1.1.1.-). Catalysed by 3-hydroxypropanoate dehydrogenase: AOZ07_17480.
Uracil => UMP. UMP + Diphosphate <=> Uracil + 5-Phospho-alpha-D-ribose 1-diphosphate (R00966, EC 2.4.2.9). Catalysed by uracil phosphoribosyltransferase: AOZ07_02500; pyrimidine operon attenuation protein / uracil phosphoribosyltransferase: AOZ07_08825.
UMP => Uridine. UMP + H2O <=> Uridine + Orthophosphate (R00963, EC 3.1.3.5). Catalysed by 5'-nucleotidase: AOZ07_01110.
Uridine => Uracil. Uridine + H2O <=> Uracil + D-Ribose (R01080, EC 3.2.2.3). Catalysed by inosine/uridine nucleosidase: rihB (AOZ07_00165).
dUMP => dUDP. ATP + dUMP <=> ADP + dUDP (R02098, EC 2.7.4.9). Catalysed by dTMP kinase: AOZ07_02060, AOZ07_02705.
dUMP => Deoxyuridine. dUMP + H2O <=> Deoxyuridine + Orthophosphate (R02102, EC 3.1.3.5). Catalysed by 5'-nucleotidase: AOZ07_01110.
Deoxyuridine => dUMP. ATP + Deoxyuridine <=> ADP + dUMP (R02099, EC 2.7.1.21). Catalysed by thymidine kinase: AOZ07_01175.
Deoxyuridine <=> Uracil. Deoxyuridine + Orthophosphate <=> Uracil + 2-Deoxy-D-ribose 1-phosphate (R02484, EC 2.4.2.4). Catalysed by thymidine phosphorylase: AOZ07_04095.
dTMP => Thymidine. dTMP + H2O <=> Thymidine + Orthophosphate (R01569, EC 3.1.3.5). Catalysed by 5'-nucleotidase: AOZ07_01110.
Thymidine => dTMP. ATP + Thymidine <=> ADP + dTMP (R01567, EC 2.7.1.21). Catalysed by thymidine kinase: AOZ07_01175.
Thymidine <=> Thymine + 2-Deoxy-D-ribose 1-phosphate. Thymidine + Orthophosphate <=> Thymine + 2-Deoxy-D-ribose 1-phosphate (R01570, EC 2.4.2.4). Catalysed by thymidine phosphorylase: AOZ07_04095.
dTTP => dTMP. dTTP + H2O <=> dTMP + Diphosphate (R11323, EC 3.6.1.-). Catalysed by nucleoside triphosphate pyrophosphatase: AOZ07_04510.
UTP => UMP. UTP + H2O <=> UMP + Diphosphate (R00662, EC 3.6.1.-). Catalysed by nucleoside triphosphate pyrophosphatase: AOZ07_04510.
CTP => CMP. CTP + H2O <=> CMP + Diphosphate (R00515, EC 3.6.1.-). Catalysed by nucleoside triphosphate pyrophosphatase: AOZ07_04510.
CMP => Cytidine. CMP + H2O <=> Cytidine + Orthophosphate (R00511, EC 3.1.3.5). Catalysed by 5'-nucleotidase: AOZ07_01110.
CMP <=> CDP. ATP + CMP <=> ADP + CDP (R00512, EC 2.7.4.25). Catalysed by CMP/dCMP kinase: AOZ07_06240.
dCMP => Deoxycytidine. dCMP + H2O <=> Deoxycytidine + Orthophosphate (R01664, EC 3.1.3.5). Catalysed by 5'-nucleotidase: AOZ07_01110.
dCMP <=> dCDP. ATP + dCMP <=> ADP + dCDP (R01665, EC 2.7.4.25). Catalysed by CMP/dCMP kinase: AOZ07_06240.
2'-Deoxy-5-hydroxymethylcytidine-5'-diphosphate => 2'-Deoxy-5-hydroxymethylcytidine-5'-triphosphate. 2'-Deoxy-5-hydroxymethylcytidine-5'-diphosphate + ATP <=> 2'-Deoxy-5-hydroxymethylcytidine-5'-triphosphate + ADP (R00139, EC 2.7.4.6). Catalysed by nucleoside-diphosphate kinase: AOZ07_09465.
Deoxycytidine => Deoxyuridine. Deoxycytidine + H2O <=> Deoxyuridine + Ammonia (R02485, EC 3.5.4.5). Catalysed by cytidine deaminase: AOZ07_04090, AOZ07_06195.
dCTP => dUTP. dCTP + H2O <=> dUTP + Ammonia (R02325, EC 3.5.4.13). Catalysed by dCTP deaminase: AOZ07_13205.
Cytidine => Uridine. Cytidine + H2O <=> Uridine + Ammonia (R01878, EC 3.5.4.5). Catalysed by cytidine deaminase: AOZ07_04090, AOZ07_06195.

Modules complete in this genome:
Pyrimidine ribonucleotide biosynthesis, UMP => UDP/UTP,CDP/CTP (M00052)
Deoxyribonucleotide biosynthesis, ADP/GDP/CDP/UDP => dATP/dGTP/dCTP/dUTP (M00053)
Pyrimidine deoxyribonucleotide biosynthesis, UDP => dTTP (M00938)
